Organism: Setaria viridis
Source: MapMan bin assignment (PLAZA 5.0)

Genes assigned to this bin (1):
- LOC117839661 (vacuolar-sorting protein BRO1)

MapMan bin: Vesicle trafficking > endocytic trafficking > ubiquitylated cargo adaptation > cargo deubiquitination > deubiquitinase recruiting protein (BRO1)
Identifier: 22.4.3.2.2
Parent bin: Vesicle trafficking > endocytic trafficking > ubiquitylated cargo adaptation > cargo deubiquitination
